AGORA2 Lactobacillus johnsonii ERR2221124, a genome-scale metabolic model of Lactobacillus johnsonii ERR2221124: subsystems with one or two reactions
Reactions are grouped by the subsystem they have in other AGORA2 strains.

Benzoate degradation
1. 4-oxalocrotonate tautomerase, EC 5.3.2.6
   2-Hydroxymuconate <=> 4-Oxalocrotonate  (cytoplasm)
   Genes: ERR2221124.contigs.RAST.CDS.374
2. 4-carboxymuconolactone decarboxylase, EC 4.1.1.44
   2-Carboxy-2,5-dihydro-5-oxofuran-2-acetate + proton => 5-Oxo-4,5-dihydrofuran-2-acetate + Carbon dioxide  (cytoplasm)
   Genes: ERR2221124.contigs.RAST.CDS.3

Pentose and glucuronate interconversions
1. L-arabinitol:NADP oxidoreductase, EC 1.1.1.21
   L-arabinitol + Nicotinamide adenine dinucleotide phosphate <=> L-arabinose + proton + Nicotinamide adenine dinucleotide phosphate - reduced  (cytoplasm)
   Genes: ERR2221124.contigs.RAST.CDS.1836 or ERR2221124.contigs.RAST.CDS.87 or ERR2221124.contigs.RAST.CDS.324

Tryptophan metabolism
1. Acetyl Coenzyme A C-Acetyltransferase, EC 2.3.1.9
   2 Acetyl-CoA <=> Acetoacetyl-CoA + Coenzyme A  (cytoplasm)
   Genes: ERR2221124.contigs.RAST.CDS.1372 or ERR2221124.contigs.RAST.CDS.1372

Butanoate metabolism
1. acetolactate decarboxylase, EC 4.1.1.5
   (S)-2-Acetolactate + proton => (R)-Acetoin + Carbon dioxide  (cytoplasm)
   Genes: ERR2221124.contigs.RAST.CDS.206
2. succinate-semialdehyde dehydrogenase (NAD), reversible, EC 1.2.1.16, 1.2.1.24
   Water + Nicotinamide adenine dinucleotide + Succinic semialdehyde <=> 2 proton + Nicotinamide adenine dinucleotide - reduced + Succinate  (cytoplasm)
   Genes: ERR2221124.contigs.RAST.CDS.343

Nucleotide sugar metabolism
1. Glucose-1-Phosphate Thymidylyltransferase, EC 2.7.7.24
   dTTP + D-Glucose 1-phosphate + proton => dTDP-glucose(2-) + Diphosphate  (cytoplasm)
   Genes: ERR2221124.contigs.RAST.CDS.26
2. DTDPglucose 4, 6-Dehydratase, EC 4.2.1.46
   dTDP-glucose(2-) => dTDP-4-dehydro-6-deoxy-alpha-D-glucose(2-) + Water  (cytoplasm)
   Genes: ERR2221124.contigs.RAST.CDS.25

tRNA Charging
1. glutamyl-tRNA reductase, EC 1.2.1.70
   L-Glutamyl-tRNA(Glu) + proton + Nicotinamide adenine dinucleotide phosphate - reduced => L-Glutamate 1-semialdehyde + Nicotinamide adenine dinucleotide phosphate + tRNA (Glu)  (cytoplasm)
2. Glutamyl-tRNA synthetase, EC 6.1.1.17
   ATP + L-glutamate + tRNA (Glu) => AMP + L-Glutamyl-tRNA(Glu) + Diphosphate  (cytoplasm)
   Genes: ERR2221124.contigs.RAST.CDS.867

Miscellaneous
1. Carboxylic Acid Dissociation, EC 4.2.1.1
   Carbon dioxide + Water <=> proton + Bicarbonate  (cytoplasm)

Oxidative phosphorylation
1. Inorganic Diphosphatase, EC 3.6.1.1
   Water + Diphosphate => proton + 2 hydrogenphosphate  (cytoplasm)
   Genes: ERR2221124.contigs.RAST.CDS.1821

Propanoate metabolism
1. Phosphate acetyltransferase, EC 2.3.1.8
   hydrogenphosphate + Propanoyl-CoA => Coenzyme A + Propanoyl phosphate  (cytoplasm)
   Genes: ERR2221124.contigs.RAST.CDS.1294
2. Propionate kinase, EC 2.7.2.1
   ADP + Propanoyl phosphate <=> ATP + Propionate  (cytoplasm)
   Genes: ERR2221124.contigs.RAST.CDS.42 or ERR2221124.contigs.RAST.CDS.1551

Plant polysaccharide degradation
1. raffinose hydrolyzing enzyme, EC 3.2.1.26
   Water + Raffinose => D-Fructose + Melibiose  (cytoplasm)
   Genes: ERR2221124.contigs.RAST.CDS.74
2. sucrose hydrolyzing enzyme, EC 3.2.1.26
   Water + Sucrose => D-Fructose + D-glucose  (cytoplasm)
   Genes: ERR2221124.contigs.RAST.CDS.1263

Lipopolysaccharide biosynthesis
1. dTDP-4-dehydrorhamnose reductase, reversible, EC 1.1.1.133
   dTDP-4-dehydro-6-deoxy-L-mannose(2-) + proton + Nicotinamide adenine dinucleotide phosphate - reduced <=> dTDP-L-rhamnose + Nicotinamide adenine dinucleotide phosphate  (cytoplasm)
   Genes: ERR2221124.contigs.RAST.CDS.28

ROS detoxification
1. hydrogen peroxide reductase (thioredoxin), EC 1.11.1.7
   Hydrogen peroxide + Reduced thioredoxin => 2 Water + Oxidized thioredoxin  (cytoplasm)
   Genes: ERR2221124.contigs.RAST.CDS.265

Others
1. Peptide-methionine thioredoxin-disulfide S-oxidoreductase
   Water + Peptide-L-methionine + Oxidized thioredoxin <=> Peptide-L-methionine (R)-S-oxide + Reduced thioredoxin  (cytoplasm)
   Genes: ERR2221124.contigs.RAST.CDS.851

Sulfur metabolism
1. Thioredoxin reductase (EC 1.8.1.9)
   proton + Nicotinamide adenine dinucleotide phosphate - reduced + Oxidized thioredoxin <=> Nicotinamide adenine dinucleotide phosphate + Reduced thioredoxin  (cytoplasm)
   Genes: ERR2221124.contigs.RAST.CDS.57 or ERR2221124.contigs.RAST.CDS.1322

Tyrosine metabolism
1. Tyrosine Transaminase, EC 2.6.1.1, 2.6.1.5, 2.6.1.57, 2.6.1.9
   2-Oxoglutarate + L-tyrosine <=> 3-(4-hydroxyphenyl)pyruvate + L-glutamate  (cytoplasm)
   Genes: ERR2221124.contigs.RAST.CDS.752

Unassigned
1. ATP:(R)-Glycerate 3-Phosphotransferase Ec:2.7.1.31
   ATP + D-glycerate => 3-Phospho-D-glycerate + ADP + proton  (cytoplasm)
   Genes: ERR2221124.contigs.RAST.CDS.1704